Regulon: Thhalv10011534m.g targets
Species: Eutrema salsugineum
Database: PlantRegMap
Method: promoter scan with the factor's binding motif, no further support

Genes with the motif in their promoter (268):
Thhalv10000072m.g, Thhalv10000203m.g, Thhalv10000231m.g, Thhalv10000301m.g, Thhalv10000352m.g, Thhalv10000742m.g, Thhalv10000894m.g, Thhalv10000916m.g, Thhalv10000946m.g, Thhalv10001087m.g, Thhalv10001201m.g, Thhalv10001257m.g, Thhalv10001369m.g, Thhalv10001427m.g, Thhalv10001462m.g, Thhalv10001610m.g, Thhalv10001836m.g, Thhalv10001844m.g, Thhalv10001879m.g, Thhalv10002005m.g, Thhalv10002217m.g, Thhalv10002412m.g, Thhalv10002478m.g, Thhalv10003310m.g, Thhalv10003331m.g,
Thhalv10003335m.g, Thhalv10003413m.g, Thhalv10003444m.g, Thhalv10003554m.g, Thhalv10003629m.g, Thhalv10003944m.g, Thhalv10004239m.g, Thhalv10004506m.g, Thhalv10004690m.g, Thhalv10004796m.g, Thhalv10004860m.g, Thhalv10004883m.g, Thhalv10005048m.g, Thhalv10005061m.g, Thhalv10005260m.g, Thhalv10005443m.g, Thhalv10005530m.g, Thhalv10005788m.g, Thhalv10005842m.g, Thhalv10005863m.g, Thhalv10006078m.g, Thhalv10006134m.g, Thhalv10006177m.g, Thhalv10006278m.g, Thhalv10006672m.g,
Thhalv10006773m.g, Thhalv10006856m.g, Thhalv10006867m.g, Thhalv10006890m.g, Thhalv10006942m.g, Thhalv10006976m.g, Thhalv10007055m.g, Thhalv10007113m.g, Thhalv10007127m.g, Thhalv10007189m.g, Thhalv10007211m.g, Thhalv10007271m.g, Thhalv10007419m.g, Thhalv10007446m.g, Thhalv10007582m.g, Thhalv10007696m.g, Thhalv10007766m.g, Thhalv10007780m.g, Thhalv10007867m.g, Thhalv10008025m.g, Thhalv10008130m.g, Thhalv10008154m.g, Thhalv10008206m.g, Thhalv10008383m.g, Thhalv10008430m.g,
Thhalv10008637m.g, Thhalv10008803m.g, Thhalv10008864m.g, Thhalv10008927m.g, Thhalv10009026m.g, Thhalv10009279m.g, Thhalv10009413m.g, Thhalv10009545m.g, Thhalv10009661m.g, Thhalv10009679m.g, Thhalv10009865m.g, Thhalv10009908m.g, Thhalv10009947m.g, Thhalv10010128m.g, Thhalv10010203m.g, Thhalv10010354m.g, Thhalv10010357m.g, Thhalv10010410m.g, Thhalv10010456m.g, Thhalv10010522m.g, Thhalv10010551m.g, Thhalv10010593m.g, Thhalv10010637m.g, Thhalv10010670m.g, Thhalv10010678m.g,
Thhalv10010715m.g, Thhalv10010861m.g, Thhalv10010870m.g, Thhalv10011139m.g, Thhalv10011184m.g, Thhalv10011306m.g, Thhalv10011494m.g, Thhalv10011497m.g, Thhalv10011621m.g, Thhalv10011668m.g, Thhalv10011738m.g, Thhalv10011768m.g, Thhalv10011960m.g, Thhalv10011992m.g, Thhalv10012121m.g, Thhalv10012141m.g, Thhalv10012274m.g, Thhalv10012292m.g, Thhalv10012447m.g, Thhalv10012460m.g, Thhalv10012488m.g, Thhalv10012687m.g, Thhalv10012720m.g, Thhalv10012810m.g, Thhalv10012945m.g,
Thhalv10012950m.g, Thhalv10013079m.g, Thhalv10013244m.g, Thhalv10013255m.g, Thhalv10013273m.g, Thhalv10013352m.g, Thhalv10013369m.g, Thhalv10013422m.g, Thhalv10013472m.g, Thhalv10013758m.g, Thhalv10014089m.g, Thhalv10014136m.g, Thhalv10014227m.g, Thhalv10014263m.g, Thhalv10014317m.g, Thhalv10014497m.g, Thhalv10014588m.g, Thhalv10014640m.g, Thhalv10015233m.g, Thhalv10015347m.g, Thhalv10015427m.g, Thhalv10015473m.g, Thhalv10015522m.g, Thhalv10015665m.g, Thhalv10016089m.g,
Thhalv10016594m.g, Thhalv10016621m.g, Thhalv10016641m.g, Thhalv10016651m.g, Thhalv10016746m.g, Thhalv10016779m.g, Thhalv10016813m.g, Thhalv10016961m.g, Thhalv10016962m.g, Thhalv10016970m.g, Thhalv10017079m.g, Thhalv10017384m.g, Thhalv10017876m.g, Thhalv10017980m.g, Thhalv10018062m.g, Thhalv10018151m.g, Thhalv10018219m.g, Thhalv10018232m.g, Thhalv10018247m.g, Thhalv10018311m.g, Thhalv10018425m.g, Thhalv10018612m.g, Thhalv10018656m.g, Thhalv10018738m.g, Thhalv10018825m.g,
Thhalv10018859m.g, Thhalv10019058m.g, Thhalv10019211m.g, Thhalv10019441m.g, Thhalv10019469m.g, Thhalv10019498m.g, Thhalv10019537m.g, Thhalv10019723m.g, Thhalv10019733m.g, Thhalv10019874m.g, Thhalv10019905m.g, Thhalv10020121m.g, Thhalv10020448m.g, Thhalv10020561m.g, Thhalv10020583m.g, Thhalv10020989m.g, Thhalv10021002m.g, Thhalv10021042m.g, Thhalv10021208m.g, Thhalv10021497m.g, Thhalv10021509m.g, Thhalv10021626m.g, Thhalv10021673m.g, Thhalv10021831m.g, Thhalv10021869m.g,
Thhalv10022109m.g, Thhalv10022468m.g, Thhalv10022574m.g, Thhalv10022704m.g, Thhalv10022739m.g, Thhalv10022831m.g, Thhalv10022955m.g, Thhalv10023037m.g, Thhalv10023149m.g, Thhalv10023402m.g, Thhalv10023572m.g, Thhalv10023767m.g, Thhalv10023839m.g, Thhalv10023878m.g, Thhalv10023940m.g, Thhalv10024043m.g, Thhalv10024163m.g, Thhalv10024260m.g, Thhalv10024549m.g, Thhalv10024565m.g, Thhalv10024578m.g, Thhalv10024602m.g, Thhalv10024615m.g, Thhalv10024627m.g, Thhalv10024668m.g,
Thhalv10024706m.g, Thhalv10024820m.g, Thhalv10024830m.g, Thhalv10024849m.g, Thhalv10025068m.g, Thhalv10025092m.g, Thhalv10025228m.g, Thhalv10025519m.g, Thhalv10025602m.g, Thhalv10025614m.g, Thhalv10025684m.g, Thhalv10025761m.g, Thhalv10025778m.g, Thhalv10025876m.g, Thhalv10026003m.g, Thhalv10026089m.g, Thhalv10026122m.g, Thhalv10026627m.g, Thhalv10026700m.g, Thhalv10026874m.g, Thhalv10027295m.g, Thhalv10027620m.g, Thhalv10027864m.g, Thhalv10027947m.g, Thhalv10027960m.g,
Thhalv10028032m.g, Thhalv10028046m.g, Thhalv10028132m.g, Thhalv10028276m.g, Thhalv10028370m.g, Thhalv10028380m.g, Thhalv10028580m.g, Thhalv10028638m.g, Thhalv10028731m.g, Thhalv10028761m.g, Thhalv10028785m.g, Thhalv10029081m.g, Thhalv10029123m.g, Thhalv10029124m.g, Thhalv10029222m.g, Thhalv10029233m.g, Thhalv10029405m.g, Thhalv10029441m.g
